# Cell cycle organisation > DNA replication > maturation > DNA ligase (LIG1)

Organism: Glycine max
Source: MapMan bin assignment (PLAZA 5.0)

Genes assigned to this bin (1):
- LOC100783155 (DNA ligase 1)

Identifier: 13.2.4.3
Parent bin: Cell cycle organisation > DNA replication > maturation
